NAD(+) biosynthesis in Trichoderma arundinaceum

Class: Cofactor biosynthesis. Proteins placed by automatic annotation (unreviewed entries).

Sub-pathway: nicotinate D-ribonucleotide from nicotinate
Step 1 of 1: nicotinate phosphoribosyltransferase (EC 6.3.4.21). Genes: TARUN_4524 (A0A395NNU9)
  5-phospho-alpha-D-ribose 1-diphosphate + nicotinate + ATP + H2O = nicotinate beta-D-ribonucleotide + ADP + phosphate + diphosphate [RHEA:36163]

Sub-pathway: quinolinate from L-kynurenine
Step 1 of 3: kynurenine 3-monooxygenase (EC 1.14.13.9). Genes: BNA4 (TARUN_4411, A0A395NPQ4)
  L-kynurenine + NADPH + O2 + H(+) = 3-hydroxy-L-kynurenine + NADP(+) + H2O [RHEA:20545]
Step 2 of 3: kynureninase (EC 3.7.1.3). Genes: BNA5 (TARUN_9653, A0A395N901)
  3-hydroxy-L-kynurenine + H2O = 3-hydroxyanthranilate + L-alanine + H(+) [RHEA:25143]
  L-kynurenine + H2O = anthranilate + L-alanine + H(+) [RHEA:16813]
Step 3 of 3: 3-hydroxyanthranilate 3,4-dioxygenase (EC 1.13.11.6). Genes: BNA1 (TARUN_7546, A0A395NEZ8)
  3-hydroxyanthranilate + O2 = (2Z,4Z)-2-amino-3-carboxymuconate 6-semialdehyde [RHEA:17953]

Sub-pathway: nicotinate D-ribonucleotide from quinolinate
Step 1 of 1: nicotinate-nucleotide diphosphorylase (carboxylating) (EC 2.4.2.19). Genes: TARUN_2415 (A0A395NUQ5)
  nicotinate beta-D-ribonucleotide + CO2 + diphosphate = quinolinate + 5-phospho-alpha-D-ribose 1-diphosphate + 2 H(+) [RHEA:12733]

Sub-pathway: deamido-NAD(+) from nicotinate D-ribonucleotide
Step 1 of 1: nicotinate-nucleotide adenylyltransferase (EC 2.7.7.18); nicotinamide-nucleotide adenylyltransferase (EC 2.7.7.1). Genes: TARUN_9800 (A0A395N8W8), TARUN_7801 (A0A395NER3)
  nicotinate beta-D-ribonucleotide + ATP + H(+) = deamido-NAD(+) + diphosphate [RHEA:22860]
  beta-nicotinamide D-ribonucleotide + ATP + H(+) = diphosphate + NAD(+) [RHEA:21360]

Sub-pathway: NAD(+) from deamido-NAD(+) (L-Gln route)
Step 1 of 1: NAD(+) synthase (glutamine-hydrolyzing) (EC 6.3.5.1). Genes: TARUN_2079 (A0A395NVI7)
  deamido-NAD(+) + L-glutamine + ATP + H2O = L-glutamate + AMP + diphosphate + NAD(+) + H(+) [RHEA:24384]
